# RNA biosynthesis > RNA polymerase II-dependent transcription > transcription initiation > TFIIh basal transcription factor complex > CAK kinase module

Organism: Populus trichocarpa
Source: MapMan bin assignment (PLAZA 5.0)

RNA biosynthesis > RNA polymerase II-dependent transcription > transcription initiation > TFIIh basal transcription factor complex > CAK kinase module > cyclin component (1):
LOC18098692

RNA biosynthesis > RNA polymerase II-dependent transcription > transcription initiation > TFIIh basal transcription factor complex > CAK kinase module > cyclin-dependent kinase component (2):
- LOC112323674 (cyclin-dependent kinase D-3)
- LOC7496941 (cyclin-dependent kinase D-2)

RNA biosynthesis > RNA polymerase II-dependent transcription > transcription initiation > TFIIh basal transcription factor complex > CAK kinase module > scaffolding component TFB3 (2):
LOC7485263, LOC7489425

Identifier: 15.3.3.5.2
Parent bin: RNA biosynthesis > RNA polymerase II-dependent transcription > transcription initiation > TFIIh basal transcription factor complex
Child terms with annotated genes: RNA biosynthesis > RNA polymerase II-dependent transcription > transcription initiation > TFIIh basal transcription factor complex > CAK kinase module > cyclin component (1); RNA biosynthesis > RNA polymerase II-dependent transcription > transcription initiation > TFIIh basal transcription factor complex > CAK kinase module > cyclin-dependent kinase component (2); RNA biosynthesis > RNA polymerase II-dependent transcription > transcription initiation > TFIIh basal transcription factor complex > CAK kinase module > scaffolding component TFB3 (2)
